D-glycero-D-manno-heptose 7-phosphate biosynthesis in Ferrimonas marina

Class: Carbohydrate biosynthesis. Proteins placed by automatic annotation (unreviewed entries).

Sub-pathway: D-glycero-alpha-D-manno-heptose 7-phosphate and D-glycero-beta-D-manno-heptose 7-phosphate from sedoheptulose 7-phosphate
Step 1 of 1: D-sedoheptulose-7-phosphate isomerase (EC 5.3.1.28). Genes: gmhA (SAMN02745129_3054, A0A1M5VXX6), gmhA (SAMN02745129_3519, A0A1M5XG70)
  2 D-sedoheptulose 7-phosphate = D-glycero-alpha-D-manno-heptose 7-phosphate + D-glycero-beta-D-manno-heptose 7-phosphate [RHEA:27489]
